# Pnpt1
Organism: Mus musculus (translated from human by orthology)
Evidence: text mining, prediction, high-throughput screens or automatic expansion of pathway diagrams; not curated as such by hand
Identifier: Q8K1R3
Protein name: Polyribonucleotide nucleotidyltransferase 1, mitochondrial

Text-mined or predicted regulation:
- Esr1 (Estrogen receptor) regulates transcription of Pnpt1 [HTRIdb, PAZAR, DoRothEA confidence D; PMID 18414489]
- Transcription factors without a cited paper, each regulates transcription of Pnpt1: Cebpa, Ctcf, Ets1, Fos, Gata2, Gata3, Hnf4a, Tal1, Tfap2c [PAZAR, DoRothEA confidence D]; Glyr1 [ReMap, DoRothEA confidence D]; Stat1 [ENCODE-proximal, PAZAR, DoRothEA confidence D]